Cytoskeleton organisation > microfilament network > actin polymerisation > fimbrin actin-crosslinking factor
Triticum aestivum, MapMan bin assignment (PLAZA 5.0)

Identifier: 20.2.2.4
Parent bin: Cytoskeleton organisation > microfilament network > actin polymerisation

Genes assigned to this bin (15):
- LOC123061222 (fimbrin-2)
- LOC123069768 (fimbrin-2)
- LOC123078298 (fimbrin-2)
- LOC123127502 (fimbrin-5)
- LOC123130622 (fimbrin-5)
- LOC123134137 (fimbrin-5)
- LOC123137150 (fimbrin-5)
- LOC123138025 (fimbrin-4)
- LOC123141475 (fimbrin-5)
- LOC123141484 (fimbrin-5)
- LOC123145312 (fimbrin-4)
- LOC123151058 (fimbrin-4)
- LOC123159733 (fimbrin-4)
- LOC123167069 (fimbrin-4)
- LOC543247 (fimbrin-4)
